Organism: Macrococcus caseolyticus JCSC5402, genome GCF_000010585.1 (Bacilli); 10 of 18 orthologous groups of one pathway present.

- GlpA, Glycerol-3-phosphate dehydrogenase (COG0578; EC 1.1.5.3): MCCL_RS04870 (WP_012656800.1, 557 aa)
  a quinone + sn-glycerol 3-phosphate = dihydroxyacetone phosphate + a quinol
- GpsA, Glycerol-3-phosphate dehydrogenase (COG0240; EC 1.1.1.94): MCCL_RS06285 (WP_012657030.1, 332 aa)
  (1) sn-glycerol 3-phosphate + NAD(+) = dihydroxyacetone phosphate + NADH + H(+). (2) sn-glycerol 3-phosphate + NADP(+) = dihydroxyacetone phosphate + NADPH + H(+)
- Idi, Isopentenyldiphosphate isomerase (COG1443; EC 5.3.3.2): MCCL_RS05765 (WP_012656931.1, 161 aa), MCCL_RS11605 (WP_012655946.1, 195 aa)
  isopentenyl diphosphate = dimethylallyl diphosphate
- Dxr, 1-deoxy-D-xylulose 5-phosphate reductoisomerase (COG0743; EC 1.1.1.267): MCCL_RS04590 (WP_012656753.1, 376 aa)
  2-C-methyl-D-erythritol 4-phosphate + NADP(+) = 1-deoxy-D-xylulose 5-phosphate + NADPH + H(+)
- IspA, Geranylgeranyl pyrophosphate synthase (COG0142; EC 2.5.1.10): MCCL_RS06255 (WP_157819653.1, 322 aa), MCCL_RS06505 (WP_041636018.1, 284 aa)
  isopentenyl diphosphate + (2E)-geranyl diphosphate = (2E,6E)-farnesyl diphosphate + diphosphate
- IspD, 2-C-methyl-D-erythritol 4-phosphate cytidylyltransferase (COG1211; EC 2.7.7.60): MCCL_RS10530 (WP_015912381.1, 226 aa)
  2-C-methyl-D-erythritol 4-phosphate + CTP + H(+) = 4-CDP-2-C-methyl-D-erythritol + diphosphate
- IspE, 4-diphosphocytidyl-2-C-methyl-D-erythritol 2-phosphate synthase (COG1947; EC 2.7.1.148): MCCL_RS10710 (WP_015912417.1, 283 aa)
  4-CDP-2-C-methyl-D-erythritol + ATP = 4-CDP-2-C-methyl-D-erythritol 2-phosphate + ADP + H(+)
- IspF, 2-C-methyl-D-erythritol 2,4-cyclodiphosphate synthase (COG0245; EC 4.6.1.12): MCCL_RS10525 (WP_015912380.1, 159 aa)
  4-CDP-2-C-methyl-D-erythritol 2-phosphate = 2-C-methyl-D-erythritol 2,4-cyclic diphosphate + CMP
- IspG, 4-hydroxy-3-methylbut-2-enyl diphosphate synthase IspG/GcpE (COG0821; EC 1.17.7.1;EC 1.17.7.3): MCCL_RS06695 (WP_174804805.1, 368 aa)
  (2E)-4-hydroxy-3-methylbut-2-enyl diphosphate + 2 oxidized [2Fe-2S]-[ferredoxin] + H2O = 2-C-methyl-D-erythritol 2,4-cyclic diphosphate + 2 reduced [2Fe-2S]-[ferredoxin] + H(+); (2E)-4-hydroxy-3-methylbut-2-enyl diphosphate + oxidized [flavodoxin] + H2O + 2 H(+) = 2-C-methyl-D-erythritol 2,4-cyclic diphosphate + reduced [flavodoxin]
- IspH, 4-Hydroxy-3-methylbut-2-enyl diphosphate reductase IspH (COG0761; EC 1.17.7.4): MCCL_RS06730 (WP_012657114.1, 322 aa)
  (1) isopentenyl diphosphate + 2 oxidized [2Fe-2S]-[ferredoxin] + H2O = (2E)-4-hydroxy-3-methylbut-2-enyl diphosphate + 2 reduced [2Fe-2S]-[ferredoxin] + 2 H(+). (2) dimethylallyl diphosphate + 2 oxidized [2Fe-2S]-[ferredoxin] + H2O = (2E)-4-hydroxy-3-methylbut-2-enyl diphosphate + 2 reduced [2Fe-2S]-[ferredoxin] + 2 H(+)
Not found in this genome: DAK1 (COG2376), GldA (COG0371), PksG (COG3425), HMG1 (COG1257), ERG12 (COG1577), ERG8 (COG3890), MVD1 (COG3407), LldD (COG1304)

Pathway or system: Isoprenoid biosynthesis.
